One subsystem of EMBL GEMs Proteiniclasticum ruminis DSM 24773, a genome-scale metabolic model of Proteiniclasticum ruminis DSM 24773: 95 reactions and 87 genes.
The model file names no subsystems; reactions are grouped by the subsystem or pathway that their identifiers have in BiGG, VMH, KEGG or MetaCyc, so a group may be only a fragment of its pathway.

reaction | equation | compartment | EC | gene rule | PMID
2-dehydro-D-gluconate reductase (NADPH) | H+ + NADPH + 2-Dehydro-D-gluconate → D-Gluconate + NADP+ | cytosol | 1.1.1.215 | - | -
5-dehydro-D-gluconate reductase | 5-Dehydro-D-gluconate + H+ + NADPH ⇌ D-Gluconate + NADP+ | cytosol | 1.1.1.69 | - | -
Gluconokinase | ATP + D-Gluconate → 6-Phospho-D-gluconate + ADP + H+ | cytosol | 2.7.1.12 | WP_051651501.1 | -
Alpha-amylase | 1,4-alpha-D-glucan → Maltohexaose | cytosol | - | WP_031573901.1 | -
Amylomaltase (maltohexaose) | Maltose + Maltohexaose → D-Glucose + Maltoheptaose | cytosol | 2.4.1.25 | WP_031576555.1 | -
Maltodextrin glucosidase (maltoheptaose) | H2O + Maltoheptaose → D-Glucose + Maltohexaose | cytosol | 3.2.1.20 | WP_031573859.1 or WP_031577692.1 or WP_036909340.1 or WP_074542639.1 | -
Maltodextrin glucosidase (maltohexaose) | H2O + Maltohexaose → D-Glucose + Maltopentaose | cytosol | 3.2.1.20 | WP_031573859.1 or WP_031577692.1 or WP_036909340.1 or WP_074542639.1 | -
Amylomaltase (maltopentaose) | Maltose + Maltopentaose → D-Glucose + Maltohexaose | cytosol | 2.4.1.25 | WP_031576555.1 | -
Maltodextrin phosphorylase (maltohexaose) | Maltohexaose + Phosphate ⇌ D-Glucose 1-phosphate + Maltopentaose | cytosol | 2.4.1.1 | - | -
Maltodextrin phosphorylase (maltopentaose) | Maltopentaose + Phosphate ⇌ D-Glucose 1-phosphate + Maltotetraose | cytosol | 2.4.1.1 | - | -
Phosphoglucomutase | D-Glucose 1-phosphate ⇌ D-Glucose 6-phosphate | cytosol | 5.4.2.5 | WP_031573522.1 or WP_031577716.1 | -
Fructoselysine phosphate deglycase | Fructoselysine Phosphate + H2O ⇌ D-Glucose 6-phosphate + L-Lysine | cytosol | - | WP_031577128.1 | -
UDPglucose--hexose-1-phosphate uridylyltransferase | Alpha-D-Galactose 1-phosphate + UDPglucose ⇌ D-Glucose 1-phosphate + UDPgalactose | cytosol | 2.7.7.12 | - | -
UDPglucose 4-epimerase | UDPglucose ⇌ UDPgalactose | cytosol | 5.1.3.2 | WP_031577195.1 or WP_031577196.1 or WP_031577215.1 or WP_031577699.1 | -
Amylomaltase (maltotetraose) | Maltose + Maltotetraose → D-Glucose + Maltopentaose | cytosol | 2.4.1.25 | WP_031576555.1 | -
Maltodextrin glucosidase (maltopentaose) | H2O + Maltopentaose → D-Glucose + Maltotetraose | cytosol | 3.2.1.74 | WP_031573859.1 or WP_031577692.1 or WP_036909340.1 or WP_074542639.1 | -
Maltodextrin glucosidase (maltotetraose) | H2O + Maltotetraose → D-Glucose + Maltotriose | cytosol | - | WP_031573859.1 or WP_031577692.1 or WP_036909340.1 or WP_074542639.1 | -
Amylomaltase (maltotriose) | Maltose + Maltotriose → D-Glucose + Maltotetraose | cytosol | 2.4.1.25 | WP_031576555.1 | -
Maltodextrin glucosidase (maltotriose) | H2O + Maltotriose → D-Glucose + Maltose | cytosol | 3.2.1.20 | WP_031573859.1 or WP_031577692.1 or WP_036909340.1 or WP_074542639.1 | -
Alpha-amylase (periplasm) | 1,4-alpha-D-glucan → Maltohexaose | periplasm | - | WP_031576572.1 | -
Arbutin 6-phosphate glucohydrolase | Arbutin 6-phosphate + H2O → D-Glucose 6-phosphate + Hydroquinone | cytosol | 3.2.1.86 | WP_031577402.1 or WP_031577407.1 | -
Acetyl-CoA:acetoacetyl-CoA transferase | Acetoacetate + Acetyl-CoA → Acetoacetyl-CoA + Acetate | cytosol | 2.8.3.8 | WP_031577745.1 and WP_031577746.1 | -
N-acetylmuramate 6-phosphate hydrolase | N-acetylmuramate 6-phosphate + H2O → N-Acetyl-D-glucosamine 6-phosphate + D-Lactate | cytosol | 4.2.1.126 | WP_031577764.1 | -
N-acetylglucosamine-6-phosphate deacetylase | N-Acetyl-D-glucosamine 6-phosphate + H2O → Acetate + D-Glucosamine 6-phosphate | cytosol | 3.5.1.25 | WP_031573306.1 or WP_031577124.1 | -
Glucosamine-6-phosphate deaminase | D-Glucosamine 6-phosphate + H2O → D-Fructose 6-phosphate + Ammonium | cytosol | 3.5.99.6 | WP_031576522.1 | -
D-fructose 6-phosphate phosphatase | D-Fructose 6-phosphate + H2O → D-Fructose + Phosphate | cytosol | - | WP_031577048.1 | -
Hexokinase (D-fructose:ATP) | ATP + D-Fructose → ADP + D-Fructose 6-phosphate + H+ | cytosol | 2.7.1.4 | WP_031574147.1 | -
Mannitol-1-phosphate 5-dehydrogenase | D-Mannitol 1-phosphate + NAD+ ⇌ D-Fructose 6-phosphate + H+ + NADH | cytosol | 1.1.1.17 | WP_031576518.1 | -
Mannose-6-phosphate isomerase | D-Mannose 6-phosphate ⇌ D-Fructose 6-phosphate | cytosol | 5.3.1.8 | WP_031576911.1 | -
N-acetylmannosamine 6-phosphate epimerase | N-Acetyl-D-mannosamine 6-phosphate ⇌ N-Acetyl-D-glucosamine 6-phosphate | cytosol | 5.1.3.9 | WP_031577741.1 | -
Alcohol dehydrogenase (methanol) | Methanol + NAD+ ⇌ Formaldehyde + H+ + NADH | cytosol | 1.1.1.244 | WP_031576676.1 | -
Alcohol dehydrogenase (glycerol) | D-Glyceraldehyde + H+ + NADH ⇌ Glycerol + NAD+ | cytosol | 1.1.1.72 | WP_031576676.1 or (WP_031576681.1 and WP_051651706.1) | -
Glycerol kinase | ATP + Glycerol → ADP + Glycerol 3-phosphate + H+ | cytosol | 2.7.1.30 | WP_031577511.1 | -
Glycerol-3-phosphate dehydrogenase (NADP) | Glycerol 3-phosphate + NADP+ ⇌ Dihydroxyacetone phosphate + H+ + NADPH | cytosol | 1.1.1.94 | WP_031573379.1 | -
Tagatose-bisphosphate aldolase | D-Tagatose 1,6-biphosphate ⇌ Dihydroxyacetone phosphate + Glyceraldehyde 3-phosphate | cytosol | 4.1.2.40 | - | -
Glycerol-3-phosphatase | Glycerol 3-phosphate + H2O → Glycerol + Phosphate | cytosol | 3.1.3.21 | WP_031577048.1 | -
Alcohol dehydrogenase (butanol) | NAD+ + Butanol ⇌ Butanal + H+ + NADH | cytosol | 1.1.1, 1.1.1.- | WP_031576676.1 or WP_081827612.1 | -
Altronate hydrolase | D-Altronate → 2-Dehydro-3-deoxy-D-gluconate + H2O | cytosol | 4.2.1.7 | WP_031577789.1 | -
2-dehydro-3-deoxygluconokinase | 2-Dehydro-3-deoxy-D-gluconate + ATP → 2-Dehydro-3-deoxy-D-gluconate 6-phosphate + ADP + H+ | cytosol | 2.7.1.45 | WP_031575714.1 or WP_031575716.1 | -
N-acetyl-D-mannosamine kinase | N-Acetyl-D-mannosamine + ATP → N-Acetyl-D-mannosamine 6-phosphate + ADP + H+ | cytosol | 2.7.1.60 | WP_031576499.1 | -
L-fucose isomerase | D Arabinose ⇌ D-Ribulose | cytosol | 5.3.1.3 | WP_031576302.1 | -
6-phospho-beta-glucosidase | H2O + 6pgg c → D-Glucose 6-phosphate + D-Glucose | cytosol | - | WP_031577402.1 or WP_031577407.1 | -
Acetyl-CoA:butyrate-CoA transferase | Acetyl-CoA + Butyrate (n-C4:0) → Acetate + Butanoyl-CoA | cytosol | 2.8.3.8 | WP_031577745.1 and WP_031577746.1 | -
3,5-cyclic-nucleotide phosphodiesterase | H2O + Cyclic diguanosine monophosphate → H+ + 5-Phosphoguanylyl(3->5)guanosine | cytosol | - | WP_031575228.1 or WP_031577626.1 or WP_031577862.1 or WP_031577883.1 or WP_081827485.1 or WP_081827620.1 or WP_081827664.1 | -
Cytidine hydrolase | Cytidine + H2O → Cytosine + D-Ribose | cytosol | 3.2.2.8 | WP_051651753.1 | -
Ribokinase | ATP + D-Ribose → ADP + H+ + Alpha-D-Ribose 5-phosphate | cytosol | 2.7.1.15 | WP_031577660.1 | -
Phosphopentomutase | Alpha-D-Ribose 1-phosphate ⇌ Alpha-D-Ribose 5-phosphate | cytosol | 5.4.2, 5.4.2.2, 5.4.2.7 | WP_031576335.1 or WP_031577716.1 | -
Ribose 5-phosphate phosphatase | H2O + Alpha-D-Ribose 5-phosphate → Phosphate + D-Ribose | cytosol | - | WP_031577048.1 | -
Deoxyribokinase | ATP + Deoxyribose → 2-Deoxy-D-ribose 5-phosphate + ADP + H+ | cytosol | 2.7.1.15 | WP_031572987.1 or WP_031577660.1 | -
Deoxyribose-phosphate aldolase | 2-Deoxy-D-ribose 5-phosphate → Acetaldehyde + Glyceraldehyde 3-phosphate | cytosol | 4.1.2.4 | WP_031575769.1 | -
Phosphopentomutase 2 (deoxyribose) | 2-Deoxy-D-ribose 1-phosphate ⇌ 2-Deoxy-D-ribose 5-phosphate | cytosol | 5.4.2.7 | WP_031576335.1 | -
Beta-fructofuranosidase | H2O + Sucrose 6-phosphate → D-Fructose + D-Glucose 6-phosphate | cytosol | 3.2.1.26 | WP_031576278.1 or WP_081827528.1 | -
Fructose-1-phosphate kinase | ATP + D-Fructose 1-phosphate → ADP + D-Fructose 1,6-bisphosphate + H+ | cytosol | 2.7.1.56 | WP_031576756.1 | -
Fructoselysine Kinase | ATP + Fructoselysine → ADP + Fructoselysine Phosphate + H+ | cytosol | - | WP_031577133.1 | -
Galactarate dehydratase | D-Galactarate → 5-Dehydro-4-deoxy-D-glucarate + H2O | cytosol | 4.2.1.42 | WP_031573990.1 | -
5-dehydro-4-deoxyglucarate aldolase | 5-Dehydro-4-deoxy-D-glucarate → 2-Hydroxy-3-oxopropanoate + Pyruvate | cytosol | 4.1.2.20 | - | -
Tartronate semialdehyde reductase | 2-Hydroxy-3-oxopropanoate + H+ + NADH ⇌ (R)-Glycerate + NAD+ | cytosol | 1.1.1.60 | WP_031573993.1 | -
A-galactosidase (melibiose) | H2O + Melibiose → D-Galactose + D-Glucose | cytosol | 3.2.1.22 | WP_031573877.1 or WP_031577692.1 or WP_074542639.1 | -
Galactokinase | ATP + D-Galactose ⇌ ADP + Alpha-D-Galactose 1-phosphate + H+ | cytosol | 2.7.1.6 | WP_031577603.1 or WP_051651679.1 | -
Glucuronate isomerase (D-glucuronate) | D-Glucuronate ⇌ D-Fructuronate | cytosol | 5.3.1.12 | WP_031577775.1 | -
Mannonate oxidoreductase | D-Mannonate + NAD+ ⇌ D-Fructuronate + H+ + NADH | cytosol | 1.1.1.57 | WP_031577988.1 | -
Glucuronate isomerase (D-galacturonate) | D-Galacturonate ⇌ D-Tagaturonate | cytosol | 5.3.1.12 | WP_031577775.1 | -
Tagaturonate reductase | D-Altronate + NAD+ ⇌ H+ + NADH + D-Tagaturonate | cytosol | 1.1.1.58 | WP_031577788.1 | -
Acetyl-CoA:hexanoate-CoA transferase | Acetyl-CoA + Hexanoate (n-C6:0) → Acetate + Hexanoyl-CoA (n-C6:0CoA) | cytosol | 2.8.3.8 | WP_031577745.1 and WP_031577746.1 | -
L-idonate 5-dehydrogenase | 5-Dehydro-D-gluconate + H+ + NADH ⇌ L-Idonate + NAD+ | cytosol | 1.1.1.366 | - | -
Ketoinositol reductase | Myo-Inositol + NADP+ ⇌ H+ + NADPH + 2-Inosose | cytosol | - | WP_031577159.1 | -
B-galactosidase | H2O + Lactose → D-Galactose + D-Glucose | cytosol | 3.2.1.23 | WP_031574921.1 | -
Lactaldehyde dehydrogenase | H2O + L-Lactaldehyde + NAD+ → 2 H+ + L-Lactate + NADH | cytosol | 1.2.1.22 | - | -
Lacaldehyde reductase (S-propane-1,2-diol forming) | H+ + L-Lactaldehyde + NADH ⇌ (S)-Propane-1,2-diol + NAD+ | cytosol | 1.1.1.77 | WP_031576676.1 or WP_031577340.1 | -
2-methylcitrate dehydratase | 2-Methylcitrate → Cis-2-Methylaconitate + H2O | cytosol | 4.2.1.79 | - | -
2-methylisocitrate dehydratase | Cis-2-Methylaconitate + H2O ⇌ Methylisocitrate | cytosol | 4.2.1.99 | WP_081827652.1 | -
D-mannonate hydrolyase | D-Mannonate → 2-Dehydro-3-deoxy-D-gluconate + H2O | cytosol | 4.2.1.8 | WP_031577776.1 | -
2-Oxobutanoate formate lyase | 2-Oxobutanoate + CoA → Formate + Propanoyl-CoA | cytosol | 2.3.1.54 | WP_031573294.1 and WP_074542577.1 | -
Formyl-CoA Transferase | Formyl-CoA + Oxalate ⇌ Formate + Oxalyl-CoA | cytosol | 2.8.3.16 | WP_081827548.1 | -
Oxalyl-CoA decarboxylase | H+ + Oxalyl-CoA → CO2 + Formyl-CoA | cytosol | 4.1.1.8 | - | -
Pyruvate synthase | 2-Oxobutanoate + CoA + Ferredoxin (oxidized form 4:2) ⇌ CO2 + H+ + Propanoyl-CoA + Ferredoxin (reduced form 4:2) | cytosol | - | WP_031577254.1 and WP_031577255.1 and WP_031577256.1 and WP_081827635.1 | -
4-methyl-2-oxopentaoate dehydrogenase (ferredoxin) | 4-Methyl-2-oxopentanoate + CoA + Ferredoxin (oxidized form 4:2) ⇌ CO2 + H+ + Isovaleryl-CoA + Ferredoxin (reduced form 4:2) | cytosol | - | WP_031577254.1 and WP_031577255.1 and WP_031577256.1 and WP_081827635.1 | -
3-methyl-2-oxobutanoate dehydrogenase (ferredoxin) | 3-Methyl-2-oxobutanoate + CoA + Ferredoxin (oxidized form 4:2) ⇌ CO2 + H+ + Isobutyryl-CoA + Ferredoxin (reduced form 4:2) | cytosol | - | WP_031577254.1 and WP_031577255.1 and WP_031577256.1 and WP_081827635.1 | -
3-methyl-2-oxopentanoate dehydrogenase (ferredoxin) | (S)-3-Methyl-2-oxopentanoate + CoA + Ferredoxin (oxidized form 4:2) ⇌ CO2 + H+ + 2-Methylbutanoyl-CoA + Ferredoxin (reduced form 4:2) | cytosol | - | WP_031577254.1 and WP_031577255.1 and WP_031577256.1 and WP_081827635.1 | -
3-oxoacid CoA-transferase (Succinyl-CoA: 3-methylbutanoate) | Succinyl-CoA + 3-Methylbutanoic acid ⇌ Succinate + Isovaleryl-CoA | cytosol | - | WP_031574828.1 | -
Phosphate acetyltransferase | Phosphate + Propanoyl-CoA → CoA + Propanoyl phosphate | cytosol | 2.3.1.8 | WP_031572787.1 | -
Propionate kinase | ADP + Propanoyl phosphate ⇌ ATP + Propionate (n-C3:0) | cytosol | 2.7.2.15 | WP_031572785.1 | -
Acetate-CoA ligase (ADP-forming) | ATP + CoA + Propionate (n-C3:0) → ADP + Phosphate + Propanoyl-CoA | cytosol | 6.2.1.13 | - | -
Phenylacetate-CoA ligase | ATP + CoA + Phenylacetic acid → AMP + Phenylacetyl-CoA + Diphosphate | cytosol | 6.2.1.30 | - | -
Phosphofructokinase | ATP + D-Tagatose 6-phosphate → ADP + H+ + D-Tagatose 1,6-biphosphate | cytosol | 2.7.1.56 | WP_031574568.1 or WP_031576428.1 or WP_031576756.1 | -
Phosphoglycolate phosphatase | 2-Phosphoglycolate + H2O → Glycolate + Phosphate | cytosol | 3.1.3.18 | WP_031574652.1 or WP_031576665.1 | -
Phosphomannomutase | D-Mannose 1-phosphate ⇌ D-Mannose 6-phosphate | cytosol | 5.4.2.8 | WP_031576153.1 or WP_031577716.1 | -
Propanal:ferredoxin oxidoreductase | H2O + Propanal + Ferredoxin (oxidized form 4:2) → 3 H+ + Propionate (n-C3:0) + Ferredoxin (reduced form 4:2) | cytosol | - | - | -
Sucrose hydrolyzing enzyme | H2O + Sucrose → D-Fructose + D-Glucose | cytosol | 3.2.1.48 | WP_031573859.1 or WP_031576278.1 | -
L(+)-tartrate dehydratase | L-tartrate → H2O + Oxaloacetate | cytosol | 4.2.1.32 | WP_031577074.1 and WP_031577076.1 | -
Trehalose-6-phosphate hydrolase | H2O + Alpha,alpha'-Trehalose 6-phosphate → D-Glucose 6-phosphate + D-Glucose | cytosol | 3.2.1.93 | WP_031576792.1 | -
Alpha,alpha-trehalase (periplasm) | H2O + Trehalose → 2 D-Glucose | periplasm | 3.2.1.28 | - | -
Uridine hydrolase | H2O + Uridine → D-Ribose + Uracil | cytosol | 3.2.2.3 | WP_051651753.1 | -
Xylose isomerase | D-Xylose ⇌ D-Xylulose | cytosol | 5.3.1.5 | - | -
Xylulokinase | ATP + D-Xylulose → ADP + H+ + D-Xylulose 5-phosphate | cytosol | 2.7.1.17 | WP_031573376.1 | -

Genes: WP_031573901.1, WP_031576572.1, WP_031577402.1, WP_031577407.1, WP_031577745.1, WP_031577746.1, WP_031577764.1, WP_031573306.1, WP_031577124.1, WP_031576676.1, WP_031576681.1, WP_051651706.1, WP_081827612.1, WP_031577789.1, WP_031576555.1, WP_031577741.1, WP_031576499.1, WP_031576302.1, WP_031575228.1, WP_031577626.1, WP_031577862.1, WP_031577883.1, WP_081827485.1, WP_081827620.1, WP_081827664.1, WP_051651753.1, WP_031575714.1, WP_031575716.1, WP_031572987.1, WP_031577660.1, WP_031575769.1, WP_031577048.1, WP_031576278.1, WP_081827528.1, WP_081827548.1, WP_031576756.1, WP_031577128.1, WP_031577133.1, WP_031573379.1, WP_031576522.1, WP_031573990.1, WP_031577603.1, WP_051651679.1, WP_031573877.1, WP_031577692.1, WP_074542639.1, WP_031577511.1, WP_051651501.1, WP_031577775.1, WP_031574147.1, WP_031577159.1, WP_031574921.1, WP_031577340.1, WP_031576518.1, WP_031576911.1, WP_031577988.1, WP_081827652.1, WP_031573859.1, WP_036909340.1, WP_031577776.1, WP_031573294.1, WP_074542577.1, WP_031574828.1, WP_031574568.1, WP_031576428.1, WP_031574652.1, WP_031576665.1, WP_031573522.1, WP_031577716.1, WP_031576153.1, WP_031577254.1, WP_031577255.1, WP_031577256.1, WP_081827635.1, WP_031572785.1, WP_031576335.1, WP_031572787.1, WP_031577788.1, WP_031577074.1, WP_031577076.1, WP_031576792.1, WP_031573993.1, WP_031577195.1, WP_031577196.1, WP_031577215.1, WP_031577699.1, WP_031573376.1

Subsystem: Alternate Carbon Metabolism